Oleispira_sp__MAG_01__testmultiplegenomes_RAST_fbamodel_SEED_model (TheMEMOLab/SalmonMicrobialGenomeAtlas_SMGA): Reactions with no subsystem (part 3 of 3)
Organism: Oleispira sp.
307 reactions and 208 genes.

207. 5-methyl-trans-hex-2-enoyl-ACP:NAD+ oxidoreductase (A-specific) (rxn05439_c0), EC 1.3.1.0
   NADH + H+ + 5-methyl-trans-hex-2-enoyl-ACP => NAD + 5-methyl-hexanoyl-ACP  (cytosol_0)
   Genes: Oleispira_sp._MAG_01__testmultiplegenomes.RAST.CDS.99 or Oleispira_sp._MAG_01__testmultiplegenomes.RAST.CDS.1592

208. 7-methyl-3-hydroxy-octanoyl-ACP hydro-lyase (rxn05390_c0), EC 4.2.1.0
   7-methyl-3-hydroxy-octanoyl-ACP <=> H2O + 7-methyl-trans-oct-2-enoyl-ACP  (cytosol_0)
   Genes: Oleispira_sp._MAG_01__testmultiplegenomes.RAST.CDS.2493 or Oleispira_sp._MAG_01__testmultiplegenomes.RAST.CDS.3234

209. 7-methyl-trans-oct-2-enoyl-ACP:NAD+ oxidoreductase (A-specific) (rxn05440_c0), EC 1.3.1.0
   NADH + H+ + 7-methyl-trans-oct-2-enoyl-ACP => NAD + 7-methyl-octanoyl-ACP  (cytosol_0)
   Genes: Oleispira_sp._MAG_01__testmultiplegenomes.RAST.CDS.1592 or Oleispira_sp._MAG_01__testmultiplegenomes.RAST.CDS.99

210. ATP L selenomethione S adenosyltransferase (rxn03264_c0), EC 2.5.1.6
   H2O + ATP + Selenomethionine => Phosphate + PPi + H+ + Se-Adenosylselenomethionine  (cytosol_0)
   Genes: Oleispira_sp._MAG_01__testmultiplegenomes.RAST.CDS.316

211. (S)-Malate:oxygen oxidoreductase (rxn00264_c0), EC 1.1.3.3
   O2 + L-Malate => H2O2 + Oxaloacetate  (cytosol_0)
   Genes: Oleispira_sp._MAG_01__testmultiplegenomes.RAST.CDS.556 or Oleispira_sp._MAG_01__testmultiplegenomes.RAST.CDS.1386

212. NAD kinase (dTTP) (rxn10060_c0), EC 2.7.1.23
   NAD + TTP => NADP + H+ + dTDP  (cytosol_0)
   Genes: Oleispira_sp._MAG_01__testmultiplegenomes.RAST.CDS.1405

213. methionyl aminopeptidase (rxn12638_c0)
   H2O + gly-pro-L => Glycine + L-Proline  (cytosol_0)
   Genes: (Oleispira_sp._MAG_01__testmultiplegenomes.RAST.CDS.62 or Oleispira_sp._MAG_01__testmultiplegenomes.RAST.CDS.1583) or Oleispira_sp._MAG_01__testmultiplegenomes.RAST.CDS.1410 or Oleispira_sp._MAG_01__testmultiplegenomes.RAST.CDS.1519

214. proline oxidase (rxn13741_c0), EC 1.5.1.2
   L-Proline + Ubiquinone-8 => H+ + 1-Pyrroline-5-carboxylate + Ubiquinol-8  (cytosol_0)
   Genes: Oleispira_sp._MAG_01__testmultiplegenomes.RAST.CDS.1120

215. FACOAL150(anteiso) (rxn05248_c0), EC 6.2.1.3
   ATP + CoA + fa4 => PPi + AMP + fa4coa  (cytosol_0)
   Genes: Oleispira_sp._MAG_01__testmultiplegenomes.RAST.CDS.2525 or Oleispira_sp._MAG_01__testmultiplegenomes.RAST.CDS.1462 or Oleispira_sp._MAG_01__testmultiplegenomes.RAST.CDS.1026

216. 3-hydroxyacyl-[acyl-carrier-protein] dehydratase (n-C4:0) (rxn07981_c0), EC 4.2.1.58
   (R)-3-Hydroxyacyl-[acyl-carrier protein] <=> H2O + But-2-enoyl-[acyl-carrier protein]  (cytosol_0)
   Genes: Oleispira_sp._MAG_01__testmultiplegenomes.RAST.CDS.3234

217. 14-methyl-trans-pentadec-2-enoyl-ACP:NAD+ oxidoreductase (A-specific) (rxn05450_c0), EC 1.3.1.0
   NADH + H+ + 14-methyl-trans-pentadec-2-enoyl-ACP => NAD + 14-methyl-pentadecanoyl-ACP  (cytosol_0)
   Genes: Oleispira_sp._MAG_01__testmultiplegenomes.RAST.CDS.1592 or Oleispira_sp._MAG_01__testmultiplegenomes.RAST.CDS.99

218. Undecaprenyl-diphospho-N-acetylmuramoyl-(N-acetylglucosamine)- (rxn03406_c0), EC 6.3.1.2
   ATP + NH3 + Undecaprenyl-diphospho-N-acetylmuramoyl-(N-acetylglucosamine)-L-alanyl-D-glutamyl-L-lysyl-D-alanyl-D-alanine => ADP + Phosphate + H+ + Undecaprenyl-diphospho-N-acetylmuramoyl-(N-acetylglucosamine)-L-alanyl-D-glutaminyl-L-lysyl-D-alanyl-D-alanine  (cytosol_0)
   Genes: Oleispira_sp._MAG_01__testmultiplegenomes.RAST.CDS.331

219. 10-methyl-trans-undec-2-enoyl-ACP:NAD+ oxidoreductase (A-specific) (rxn05448_c0), EC 1.3.1.0
   NADH + H+ + 10-methyl-trans-undec-2-enoyl-ACP => NAD + 10-methyl-undecanoyl-ACP  (cytosol_0)
   Genes: Oleispira_sp._MAG_01__testmultiplegenomes.RAST.CDS.99 or Oleispira_sp._MAG_01__testmultiplegenomes.RAST.CDS.1592

220. 6-methyl-trans-hept-2-enoyl-ACP:NAD+ oxidoreductase (A-specific) (rxn05446_c0), EC 1.3.1.0
   NADH + H+ + 6-methyl-trans-hept-2-enoyl-ACP => NAD + 6-methyl-heptanoyl-ACP  (cytosol_0)
   Genes: Oleispira_sp._MAG_01__testmultiplegenomes.RAST.CDS.1592 or Oleispira_sp._MAG_01__testmultiplegenomes.RAST.CDS.99

221. 11-methyl-3-hydroxy-dodecanoyl-ACP hydro-lyase (rxn05398_c0), EC 4.2.1.0
   11-methyl-3-hydroxy-dodecanoyl-ACP <=> H2O + 11-methyl-trans-dodec-2-enoyl-ACP  (cytosol_0)
   Genes: Oleispira_sp._MAG_01__testmultiplegenomes.RAST.CDS.3234 or Oleispira_sp._MAG_01__testmultiplegenomes.RAST.CDS.2493

222. 11-methyl-trans-dodec-2-enoyl-ACP:NAD+ oxidoreductase (A-specific) (rxn05442_c0), EC 1.3.1.0
   NADH + H+ + 11-methyl-trans-dodec-2-enoyl-ACP => NAD + 11-methyl-dodecanoyl-ACP  (cytosol_0)
   Genes: Oleispira_sp._MAG_01__testmultiplegenomes.RAST.CDS.99 or Oleispira_sp._MAG_01__testmultiplegenomes.RAST.CDS.1592

223. guanylate kinase (GMP:dATP) (rxn09562_c0)
   H+ + dATP + GMP <=> GDP + dADP  (cytosol_0)
   Genes: Oleispira_sp._MAG_01__testmultiplegenomes.RAST.CDS.2130

224. 6-methyl-3-hydroxy-octanoyl-ACP hydro-lyase (rxn05365_c0), EC 4.2.1.0
   6-methyl-3-hydroxy-octanoyl-ACP <=> H2O + 6-methyl-trans-oct-2-enoyl-ACP  (cytosol_0)
   Genes: Oleispira_sp._MAG_01__testmultiplegenomes.RAST.CDS.3234

225. 6-methyl-trans-oct-2-enoyl-ACP:NAD+ oxidoreductase (A-specific) (rxn05434_c0), EC 1.3.1.0
   NADH + H+ + 6-methyl-trans-oct-2-enoyl-ACP => NAD + 6-methyl-octanoyl-ACP  (cytosol_0)
   Genes: Oleispira_sp._MAG_01__testmultiplegenomes.RAST.CDS.99 or Oleispira_sp._MAG_01__testmultiplegenomes.RAST.CDS.1592

226. RNA transcription (rxn13784_c0)
   => RNA transcription  (cytosol_0)
   Genes: Oleispira_sp._MAG_01__testmultiplegenomes.RAST.CDS.517 and Oleispira_sp._MAG_01__testmultiplegenomes.RAST.CDS.822 and (Oleispira_sp._MAG_01__testmultiplegenomes.RAST.CDS.33 or Oleispira_sp._MAG_01__testmultiplegenomes.RAST.CDS.1 or Oleispira_sp._MAG_01__testmultiplegenomes.RAST.CDS.253) and Oleispira_sp._MAG_01__testmultiplegenomes.RAST.CDS.1798 and Oleispira_sp._MAG_01__testmultiplegenomes.RAST.CDS.1332 and Oleispira_sp._MAG_01__testmultiplegenomes.RAST.CDS.3433 and (Oleispira_sp._MAG_01__testmultiplegenomes.RAST.CDS.1 or Oleispira_sp._MAG_01__testmultiplegenomes.RAST.CDS.33 or Oleispira_sp._MAG_01__testmultiplegenomes.RAST.CDS.253)

227. 3-hydroxyacyl-[acyl-carrier-protein] dehydratase (n-C12:1) (rxn07976_c0), EC 4.2.1.61
   (R)-3-hydroxy-cis-dodec-5-enoyl-[acyl-carrier protein] <=> H2O + trans-3-cis-5-dodecenoyl-[acyl-carrier protein]  (cytosol_0)
   Genes: Oleispira_sp._MAG_01__testmultiplegenomes.RAST.CDS.3234 or Oleispira_sp._MAG_01__testmultiplegenomes.RAST.CDS.2493

228. murein D,D-carboxypeptidase (murein5p4p) (periplasm) (rxn08893_c0), EC 3.4.16.4
   H2O + two linked disacharide pentapeptide and tetrapeptide murein units (uncrosslinked, middle of chain) <=> D-Alanine + two linked disacharide tetrapeptide murein units (uncrosslinked, middle of chain)  (cytosol_0)
   Genes: Oleispira_sp._MAG_01__testmultiplegenomes.RAST.CDS.3322

229. murein D,D-carboxypeptidase (murein5px4p) (periplasm) (rxn08890_c0), EC 3.4.16.4
   H2O + two disacharide linked murein units, pentapeptide crosslinked tetrapeptide (A2pm->D-ala) (middle of chain) <=> D-Alanine + two disacharide linked murein units, tetrapeptide corsslinked tetrapeptide (A2pm->D-ala) (middle of chain)  (cytosol_0)
   Genes: Oleispira_sp._MAG_01__testmultiplegenomes.RAST.CDS.3322

230. 3-hydroxyacyl-[acyl-carrier-protein] dehydratase (n-C18:1) (rxn07980_c0), EC 4.2.1.61
   (R)-3-hydroxy-cis-vacc-11-enoyl-[acyl-carrier protein] <=> H2O + trans-3-cis-11-vacceoyl-[acyl-carrier protein]  (cytosol_0)
   Genes: Oleispira_sp._MAG_01__testmultiplegenomes.RAST.CDS.3234

231. 14-methyl-3-hydroxy-hexa-decanoyl-ACP hydro-lyase (rxn05381_c0), EC 4.2.1.0
   14-methyl-3-hydroxy-hexa-decanoyl-ACP <=> H2O + 14-methyl-trans-hexa-dec-2-enoyl-ACP  (cytosol_0)
   Genes: Oleispira_sp._MAG_01__testmultiplegenomes.RAST.CDS.2493 or Oleispira_sp._MAG_01__testmultiplegenomes.RAST.CDS.3234

232. 14-methyl-trans-hexa-dec-2-enoyl-ACP:NAD+ oxidoreductase (A-specific) (rxn05438_c0), EC 1.3.1.0
   NADH + H+ + 14-methyl-trans-hexa-dec-2-enoyl-ACP => NAD + 14-methyl-hexa-decanoyl-ACP  (cytosol_0)
   Genes: Oleispira_sp._MAG_01__testmultiplegenomes.RAST.CDS.1592 or Oleispira_sp._MAG_01__testmultiplegenomes.RAST.CDS.99

233. aldehyde dehydrogenase (aminoacetaldehyde, NAD) (rxn05735_c0)
   H2O + NAD + Aminoacetaldehyde => NADH + Glycine + 2 H+  (cytosol_0)
   Genes: Oleispira_sp._MAG_01__testmultiplegenomes.RAST.CDS.2196 or Oleispira_sp._MAG_01__testmultiplegenomes.RAST.CDS.980

234. Acetyl-CoA:maltose O-acetyltransferase (rxn01133_c0), EC 2.3.1.79
   Acetyl-CoA + Maltose => CoA + Acetyl-maltose  (cytosol_0)
   Genes: Oleispira_sp._MAG_01__testmultiplegenomes.RAST.CDS.1792

235. aminopeptidase (rxn12643_c0), EC 3.4.13.18
   H2O + Ala-Leu => L-Alanine + L-Leucine  (cytosol_0)
   Genes: (Oleispira_sp._MAG_01__testmultiplegenomes.RAST.CDS.1583 or Oleispira_sp._MAG_01__testmultiplegenomes.RAST.CDS.62) or Oleispira_sp._MAG_01__testmultiplegenomes.RAST.CDS.1410 or Oleispira_sp._MAG_01__testmultiplegenomes.RAST.CDS.1519

236. 15-methyl-3-hydroxy-hexa-decanoyl-ACP hydro-lyase (rxn05406_c0), EC 4.2.1.0
   15-methyl-3-hydroxy-hexa-decanoyl-ACP <=> H2O + 15-methyl-trans-hexa-dec-2-enoyl-ACP  (cytosol_0)
   Genes: Oleispira_sp._MAG_01__testmultiplegenomes.RAST.CDS.3234 or Oleispira_sp._MAG_01__testmultiplegenomes.RAST.CDS.2493

237. 15-methyl-trans-hexa-dec-2-enoyl-ACP:NAD+ oxidoreductase (A-specific) (rxn05444_c0), EC 1.3.1.0
   NADH + H+ + 15-methyl-trans-hexa-dec-2-enoyl-ACP => NAD + 15-methyl-hexa-decanoyl-ACP  (cytosol_0)
   Genes: Oleispira_sp._MAG_01__testmultiplegenomes.RAST.CDS.99 or Oleispira_sp._MAG_01__testmultiplegenomes.RAST.CDS.1592

238. FACOAL170(anteiso) (rxn05251_c0), EC 6.2.1.3
   ATP + CoA + fa12 => PPi + AMP + fa12coa  (cytosol_0)
   Genes: Oleispira_sp._MAG_01__testmultiplegenomes.RAST.CDS.2525 or Oleispira_sp._MAG_01__testmultiplegenomes.RAST.CDS.1462 or Oleispira_sp._MAG_01__testmultiplegenomes.RAST.CDS.1026

239. Protein biosynthesis (rxn13782_c0)
   => Protein biosynthesis  (cytosol_0)
   Genes: (Oleispira_sp._MAG_01__testmultiplegenomes.RAST.CDS.192 and Oleispira_sp._MAG_01__testmultiplegenomes.RAST.CDS.2445 and Oleispira_sp._MAG_01__testmultiplegenomes.RAST.CDS.3127 and Oleispira_sp._MAG_01__testmultiplegenomes.RAST.CDS.3128 and Oleispira_sp._MAG_01__testmultiplegenomes.RAST.CDS.193 and Oleispira_sp._MAG_01__testmultiplegenomes.RAST.CDS.15 and (Oleispira_sp._MAG_01__testmultiplegenomes.RAST.CDS.34 or Oleispira_sp._MAG_01__testmultiplegenomes.RAST.CDS.3254) and Oleispira_sp._MAG_01__testmultiplegenomes.RAST.CDS.194 and Oleispira_sp._MAG_01__testmultiplegenomes.RAST.CDS.199 and Oleispira_sp._MAG_01__testmultiplegenomes.RAST.CDS.756 and Oleispira_sp._MAG_01__testmultiplegenomes.RAST.CDS.2261 and (Oleispira_sp._MAG_01__testmultiplegenomes.RAST.CDS.2180 or Oleispira_sp._MAG_01__testmultiplegenomes.RAST.CDS.2949) and Oleispira_sp._MAG_01__testmultiplegenomes.RAST.CDS.2754 and Oleispira_sp._MAG_01__testmultiplegenomes.RAST.CDS.144 and Oleispira_sp._MAG_01__testmultiplegenomes.RAST.CDS.3158 and (Oleispira_sp._MAG_01__testmultiplegenomes.RAST.CDS.21 or Oleispira_sp._MAG_01__testmultiplegenomes.RAST.CDS.1555) and Oleispira_sp._MAG_01__testmultiplegenomes.RAST.CDS.3227 and Oleispira_sp._MAG_01__testmultiplegenomes.RAST.CDS.14 and Oleispira_sp._MAG_01__testmultiplegenomes.RAST.CDS.2117 and Oleispira_sp._MAG_01__testmultiplegenomes.RAST.CDS.1966 and Oleispira_sp._MAG_01__testmultiplegenomes.RAST.CDS.195 and Oleispira_sp._MAG_01__testmultiplegenomes.RAST.CDS.2574 and Oleispira_sp._MAG_01__testmultiplegenomes.RAST.CDS.1363 and (Oleispira_sp._MAG_01__testmultiplegenomes.RAST.CDS.18 or Oleispira_sp._MAG_01__testmultiplegenomes.RAST.CDS.2622) and Oleispira_sp._MAG_01__testmultiplegenomes.RAST.CDS.3121 and Oleispira_sp._MAG_01__testmultiplegenomes.RAST.CDS.2479 and Oleispira_sp._MAG_01__testmultiplegenomes.RAST.CDS.202 and Oleispira_sp._MAG_01__testmultiplegenomes.RAST.CDS.991 and (Oleispira_sp._MAG_01__testmultiplegenomes.RAST.CDS.61 or Oleispira_sp._MAG_01__testmultiplegenomes.RAST.CDS.2504) and Oleispira_sp._MAG_01__testmultiplegenomes.RAST.CDS.733 and (Oleispira_sp._MAG_01__testmultiplegenomes.RAST.CDS.36 or Oleispira_sp._MAG_01__testmultiplegenomes.RAST.CDS.565) and (Oleispira_sp._MAG_01__testmultiplegenomes.RAST.CDS.2119 or Oleispira_sp._MAG_01__testmultiplegenomes.RAST.CDS.992) and Oleispira_sp._MAG_01__testmultiplegenomes.RAST.CDS.852 and Oleispira_sp._MAG_01__testmultiplegenomes.RAST.CDS.403 and Oleispira_sp._MAG_01__testmultiplegenomes.RAST.CDS.200 and Oleispira_sp._MAG_01__testmultiplegenomes.RAST.CDS.814 and Oleispira_sp._MAG_01__testmultiplegenomes.RAST.CDS.1980 and Oleispira_sp._MAG_01__testmultiplegenomes.RAST.CDS.251 and Oleispira_sp._MAG_01__testmultiplegenomes.RAST.CDS.3156 and Oleispira_sp._MAG_01__testmultiplegenomes.RAST.CDS.732 and Oleispira_sp._MAG_01__testmultiplegenomes.RAST.CDS.2481 and Oleispira_sp._MAG_01__testmultiplegenomes.RAST.CDS.2444 and Oleispira_sp._MAG_01__testmultiplegenomes.RAST.CDS.514 and Oleispira_sp._MAG_01__testmultiplegenomes.RAST.CDS.201 and Oleispira_sp._MAG_01__testmultiplegenomes.RAST.CDS.851 and Oleispira_sp._MAG_01__testmultiplegenomes.RAST.CDS.75 and Oleispira_sp._MAG_01__testmultiplegenomes.RAST.CDS.197 and Oleispira_sp._MAG_01__testmultiplegenomes.RAST.CDS.455 and Oleispira_sp._MAG_01__testmultiplegenomes.RAST.CDS.196 and Oleispira_sp._MAG_01__testmultiplegenomes.RAST.CDS.91 and Oleispira_sp._MAG_01__testmultiplegenomes.RAST.CDS.191 and Oleispira_sp._MAG_01__testmultiplegenomes.RAST.CDS.741 and Oleispira_sp._MAG_01__testmultiplegenomes.RAST.CDS.198 and Oleispira_sp._MAG_01__testmultiplegenomes.RAST.CDS.1785 and Oleispira_sp._MAG_01__testmultiplegenomes.RAST.CDS.250 and Oleispira_sp._MAG_01__testmultiplegenomes.RAST.CDS.203 and Oleispira_sp._MAG_01__testmultiplegenomes.RAST.CDS.74 and (Oleispira_sp._MAG_01__testmultiplegenomes.RAST.CDS.2443 or Oleispira_sp._MAG_01__testmultiplegenomes.RAST.CDS.456) and Oleispira_sp._MAG_01__testmultiplegenomes.RAST.CDS.3418 and Oleispira_sp._MAG_01__testmultiplegenomes.RAST.CDS.3253 and Oleispira_sp._MAG_01__testmultiplegenomes.RAST.CDS.190) or (Oleispira_sp._MAG_01__testmultiplegenomes.RAST.CDS.65 or Oleispira_sp._MAG_01__testmultiplegenomes.RAST.CDS.3301) or Oleispira_sp._MAG_01__testmultiplegenomes.RAST.CDS.54 or Oleispira_sp._MAG_01__testmultiplegenomes.RAST.CDS.249 or Oleispira_sp._MAG_01__testmultiplegenomes.RAST.CDS.252

240. fatty-acid-CoA thioesterase (tetradecenoate) (rxn08442_c0)
   H2O + Tetradecenoyl-CoA => CoA + 2 H+ + tetradecenoate  (cytosol_0)
   Genes: Oleispira_sp._MAG_01__testmultiplegenomes.RAST.CDS.1542

241. 3-hydroxyacyl-[acyl-carrier-protein] dehydratase (n-C16:1) (rxn07978_c0), EC 4.2.1.61
   (R)-3-hydroxy-cis-palm-9-eoyl-[acyl-carrier protein] <=> H2O + trans-3-cis-9-palmitoleoyl-[acyl-carrier protein]  (cytosol_0)
   Genes: Oleispira_sp._MAG_01__testmultiplegenomes.RAST.CDS.3234

242. polyphosphate kinase (rxn09176_c0), EC 2.7.4.1
   ATP + Phosphate <=> ADP + PPi  (cytosol_0)
   Genes: Oleispira_sp._MAG_01__testmultiplegenomes.RAST.CDS.969

243. dTDP-6-deoxy-L-mannose:NADP+ 4-oxidoreductase (rxn03269_c0), EC 1.1.1.133
   NADP + GDP-L-rhamnose <=> NADPH + H+ + GDP-4-oxo-L-rhamnose  (cytosol_0)
   Genes: Oleispira_sp._MAG_01__testmultiplegenomes.RAST.CDS.2969 or Oleispira_sp._MAG_01__testmultiplegenomes.RAST.CDS.1730

244. aldehyde dehydrogenase (glyoxylate, NAD) (rxn05734_c0)
   H2O + NAD + Glyoxalate <=> NADH + 2 H+ + Oxalate  (cytosol_0)
   Genes: Oleispira_sp._MAG_01__testmultiplegenomes.RAST.CDS.980 or Oleispira_sp._MAG_01__testmultiplegenomes.RAST.CDS.2196

245. N-Acetyl-D-glucosamine(anhydrous)N-Acetylmuramyl-tripeptide amidase (rxn08073_c0)
   H2O + N-Acetyl-D-glucosamine(anhydrous)N-Acetylmuramyl-tripeptide <=> L-alanine-D-glutamate-meso-2,6-diaminoheptanedioate + N-Acetyl-D-glucosamine(anhydrous)N-Acetylmuramic acid  (cytosol_0)
   Genes: Oleispira_sp._MAG_01__testmultiplegenomes.RAST.CDS.2406 or Oleispira_sp._MAG_01__testmultiplegenomes.RAST.CDS.3211

246. anhydrous-N-Acetylmuramyl-tripeptide amidase (rxn08123_c0)
   H2O + 1,6-anhydrous-N-Acetylmuramyl-tripeptide <=> L-alanine-D-glutamate-meso-2,6-diaminoheptanedioate + 1,6-anhydrous-N-Acetylmuramate  (cytosol_0)
   Genes: Oleispira_sp._MAG_01__testmultiplegenomes.RAST.CDS.2406 or Oleispira_sp._MAG_01__testmultiplegenomes.RAST.CDS.3211

247. 1,6-anhydrous-N-Acetylmuramate kinase (rxn08136_c0)
   H2O + ATP + 1,6-anhydrous-N-Acetylmuramate => ADP + MurNAc 6-phosphate  (cytosol_0)
   Genes: Oleispira_sp._MAG_01__testmultiplegenomes.RAST.CDS.405

248. anhydrous-N-Acetylmuramyl-tetrapeptide amidase (rxn08124_c0)
   H2O + 1,6-anhydrous-N-Acetylmuramyl-tetrapeptide <=> L-alanine-D-glutamate-meso-2,6-diaminoheptanedioate-D-alanine + 1,6-anhydrous-N-Acetylmuramate  (cytosol_0)
   Genes: Oleispira_sp._MAG_01__testmultiplegenomes.RAST.CDS.2406 or Oleispira_sp._MAG_01__testmultiplegenomes.RAST.CDS.3211

249. UDP-N-acetylmuramate:L-alanyl-gamma-D-glutamyl-meso-diaminopimelate-D-alanine ligase (rxn09360_c0)
   ATP + UDP-MurNAc + L-alanine-D-glutamate-meso-2,6-diaminoheptanedioate-D-alanine => ADP + Phosphate + H+ + UDP-N-acetylmuramoyl-L-alanyl-D-gamma-glutamyl-meso-2,6-diaminopimelate-D-alanine  (cytosol_0)
   Genes: Oleispira_sp._MAG_01__testmultiplegenomes.RAST.CDS.3337

250. Lysophospholipase L2 (2-acylglycerophosphoglycerol, n-C14:1) (rxn08847_c0), EC 3.1.1.5
   H2O + 2-Acyl-sn-glycero-3-phosphoglycerol tetradec-7-enoyl => H+ + Glycerophosphoglycerol + tetradecenoate  (cytosol_0)
   Genes: Oleispira_sp._MAG_01__testmultiplegenomes.RAST.CDS.332 or Oleispira_sp._MAG_01__testmultiplegenomes.RAST.CDS.1028

251. NADH:hydrogen-peroxide oxidoreductase (rxn00066_c0), EC 1.11.1.1
   NADH + H2O2 + H+ => 2 H2O + NAD  (cytosol_0)
   Genes: (Oleispira_sp._MAG_01__testmultiplegenomes.RAST.CDS.47 or Oleispira_sp._MAG_01__testmultiplegenomes.RAST.CDS.1636) or Oleispira_sp._MAG_01__testmultiplegenomes.RAST.CDS.1635

252. 13-methyl-3-hydroxy-tetra-decanoyl-ACP hydro-lyase (rxn05402_c0), EC 4.2.1.0
   13-methyl-3-hydroxy-tetra-decanoyl-ACP <=> H2O + 13-methyl-trans-tetra-dec-2-enoyl-ACP  (cytosol_0)
   Genes: Oleispira_sp._MAG_01__testmultiplegenomes.RAST.CDS.3234

253. 13-methyl-trans-tetra-dec-2-enoyl-ACP:NAD+ oxidoreductase (A-specific) (rxn05443_c0), EC 1.3.1.0
   NADH + H+ + 13-methyl-trans-tetra-dec-2-enoyl-ACP => NAD + 13-methyl-tetra-decanoyl-ACP  (cytosol_0)
   Genes: Oleispira_sp._MAG_01__testmultiplegenomes.RAST.CDS.1592 or Oleispira_sp._MAG_01__testmultiplegenomes.RAST.CDS.99

254. 3-hydroxyacyl-[acyl-carrier-protein] dehydratase (n-C18:0) (rxn07979_c0), EC 4.2.1.61
   R-3-Hydroxyoctadecanoyl-acyl-carrierprotein- <=> H2O + trans-octadec-2-enoyl-[acyl-carrier protein]  (cytosol_0)
   Genes: Oleispira_sp._MAG_01__testmultiplegenomes.RAST.CDS.2493

255. enoyl-[acyl-carrier-protein] reductase (NADH) (n-C18:0) (rxn08396_c0), EC 1.3.1.9
   NADH + H+ + trans-octadec-2-enoyl-[acyl-carrier protein] <=> NAD + Octadecanoyl-ACP  (cytosol_0)
   Genes: Oleispira_sp._MAG_01__testmultiplegenomes.RAST.CDS.99 or Oleispira_sp._MAG_01__testmultiplegenomes.RAST.CDS.1592

256. 10-methyl-3-hydroxy-dodecanoyl-ACP hydro-lyase (rxn05373_c0), EC 4.2.1.0
   10-methyl-3-hydroxy-dodecanoyl-ACP <=> H2O + 10-methyl-trans-dodec-2-enoyl-ACP  (cytosol_0)
   Genes: Oleispira_sp._MAG_01__testmultiplegenomes.RAST.CDS.2493 or Oleispira_sp._MAG_01__testmultiplegenomes.RAST.CDS.3234

257. 10-methyl-trans-dodec-2-enoyl-ACP:NAD+ oxidoreductase (A-specific) (rxn05436_c0), EC 1.3.1.0
   NADH + H+ + 10-methyl-trans-dodec-2-enoyl-ACP => NAD + 10-methyl-dodecanoyl-ACP  (cytosol_0)
   Genes: Oleispira_sp._MAG_01__testmultiplegenomes.RAST.CDS.1592 or Oleispira_sp._MAG_01__testmultiplegenomes.RAST.CDS.99

258. 3-Oxooctodecanoyl-ACP:malonyl-[acyl-carrier-protein] C-acyltransferase (decarboxylating) (rxn05460_c0), EC 2.3.1.0
   hexadecanoyl-acp + Malonyl-acyl-carrierprotein- => CO2 + ACP + 3-Oxooctodecanoyl-ACP  (cytosol_0)
   Genes: Oleispira_sp._MAG_01__testmultiplegenomes.RAST.CDS.753 or Oleispira_sp._MAG_01__testmultiplegenomes.RAST.CDS.149

259. 3-Hydroxyoctodecanoyl-ACP:NADP+ oxidoreductase (rxn05461_c0), EC 1.1.1.0
   NADPH + H+ + 3-Oxooctodecanoyl-ACP <=> NADP + 3-Hydroxyoctodecanoyl-ACP  (cytosol_0)
   Genes: Oleispira_sp._MAG_01__testmultiplegenomes.RAST.CDS.147

260. trans-Octodec-2-enoyl-ACP hydro-lyase (rxn05462_c0), EC 4.2.1.0
   3-Hydroxyoctodecanoyl-ACP <=> H2O + trans-Octodec-2-enoyl-ACP  (cytosol_0)
   Genes: Oleispira_sp._MAG_01__testmultiplegenomes.RAST.CDS.2493

261. rxn04132 (rxn04132_c0)
   H2O + 5-Hydroxyisourate => CO2 + H+ + (R)-Allantoin  (cytosol_0)
   Genes: unknown gene

262. nitric oxide, NAD(P)H2:oxygen oxidoreductase (rxn03990_c0), EC 1.14.12.17
   NADH + 2 O2 + 2 NO => NAD + H+ + 2 Nitrate  (cytosol_0)
   Genes: Oleispira_sp._MAG_01__testmultiplegenomes.RAST.CDS.924

263. 9-methyl-3-hydroxy-decanoyl-ACP hydro-lyase (rxn05394_c0), EC 4.2.1.0
   9-methyl-3-hydroxy-decanoyl-ACP <=> H2O + 9-methyl-trans-dec-2-enoyl-ACP  (cytosol_0)
   Genes: Oleispira_sp._MAG_01__testmultiplegenomes.RAST.CDS.3234

264. 9-methyl-trans-dec-2-enoyl-ACP:NAD+ oxidoreductase (A-specific) (rxn05441_c0), EC 1.3.1.0
   NADH + H+ + 9-methyl-trans-dec-2-enoyl-ACP => NAD + 9-methyl-decanoyl-ACP  (cytosol_0)
   Genes: Oleispira_sp._MAG_01__testmultiplegenomes.RAST.CDS.99 or Oleispira_sp._MAG_01__testmultiplegenomes.RAST.CDS.1592

265. Lysophospholipase L2 (2-acylglycerophosphoethanolamine, n-C14:1) (rxn08840_c0), EC 3.1.1.5
   H2O + 2-Acyl-sn-glycero-3-phosphoethanolamine tetradec-7-enoyl => H+ + Glycerophosphoethanolamine + tetradecenoate  (cytosol_0)
   Genes: Oleispira_sp._MAG_01__testmultiplegenomes.RAST.CDS.332 or Oleispira_sp._MAG_01__testmultiplegenomes.RAST.CDS.1028

266. FACOAL140(ISO) (rxn05247_c0), EC 6.2.1.3
   ATP + CoA + fa1 => PPi + AMP + fa1coa  (cytosol_0)
   Genes: Oleispira_sp._MAG_01__testmultiplegenomes.RAST.CDS.1462 or Oleispira_sp._MAG_01__testmultiplegenomes.RAST.CDS.1026 or Oleispira_sp._MAG_01__testmultiplegenomes.RAST.CDS.2525

267. nitric oxide, NADPH2:oxygen oxidoreductase (rxn03991_c0), EC 1.14.12.17
   NADPH + 2 O2 + 2 NO => NADP + H+ + 2 Nitrate  (cytosol_0)
   Genes: Oleispira_sp._MAG_01__testmultiplegenomes.RAST.CDS.924

268. 4-methyl-trans-pent-2-enoyl-ACP:NAD+ oxidoreductase (A-specific) (rxn05445_c0), EC 1.3.1.0
   NADH + H+ + 4-methyl-trans-pent-2-enoyl-ACP => NAD + 4-methyl-pentanoyl-ACP  (cytosol_0)
   Genes: Oleispira_sp._MAG_01__testmultiplegenomes.RAST.CDS.1592 or Oleispira_sp._MAG_01__testmultiplegenomes.RAST.CDS.99

269. 12-methyl-trans-tridec-2-enoyl-ACP:NAD+ oxidoreductase (A-specific) (rxn05449_c0), EC 1.3.1.0
   NADH + H+ + 12-methyl-trans-tridec-2-enoyl-ACP => NAD + 12-methyl-tridecanoyl-ACP  (cytosol_0)
   Genes: Oleispira_sp._MAG_01__testmultiplegenomes.RAST.CDS.99 or Oleispira_sp._MAG_01__testmultiplegenomes.RAST.CDS.1592

270. FACOAL170(ISO) (rxn05252_c0), EC 6.2.1.3
   ATP + CoA + fa11 => PPi + AMP + fa11coa  (cytosol_0)
   Genes: Oleispira_sp._MAG_01__testmultiplegenomes.RAST.CDS.2525 or Oleispira_sp._MAG_01__testmultiplegenomes.RAST.CDS.1462 or Oleispira_sp._MAG_01__testmultiplegenomes.RAST.CDS.1026

271. 4-methyl-3-hydroxy-hexanoyl-ACP hydro-lyase (rxn05361_c0), EC 4.2.1.0
   4-methyl-3-hydroxy-hexanoyl-ACP <=> H2O + 4-methyl-trans-hex-2-enoyl-ACP  (cytosol_0)
   Genes: Oleispira_sp._MAG_01__testmultiplegenomes.RAST.CDS.2493 or Oleispira_sp._MAG_01__testmultiplegenomes.RAST.CDS.3234

272. 4-methyl-trans-hex-2-enoyl-ACP:NAD+ oxidoreductase (A-specific) (rxn05433_c0), EC 1.3.1.0
   NADH + H+ + 4-methyl-trans-hex-2-enoyl-ACP => NAD + 4-methyl-hexanoyl-ACP  (cytosol_0)
   Genes: Oleispira_sp._MAG_01__testmultiplegenomes.RAST.CDS.99 or Oleispira_sp._MAG_01__testmultiplegenomes.RAST.CDS.1592

273. FACOAL150(ISO) (rxn05249_c0), EC 6.2.1.3
   ATP + CoA + fa3 => PPi + AMP + fa3coa  (cytosol_0)
   Genes: Oleispira_sp._MAG_01__testmultiplegenomes.RAST.CDS.2525 or Oleispira_sp._MAG_01__testmultiplegenomes.RAST.CDS.1462 or Oleispira_sp._MAG_01__testmultiplegenomes.RAST.CDS.1026

274. Lysophospholipase L2 (2-acylglycerophosphotidate, n-C14:1) (rxn08819_c0), EC 3.1.1.5
   H2O + 2-tetradec-7-enoyl-sn-glycerol 3-phosphate => 2 H+ + Glycerol-3-phosphate + tetradecenoate  (cytosol_0)
   Genes: Oleispira_sp._MAG_01__testmultiplegenomes.RAST.CDS.1028 or Oleispira_sp._MAG_01__testmultiplegenomes.RAST.CDS.332

275. murein D,D-endopeptidase (murein4px4px4p) (periplasm) (rxn08898_c0)
   H2O + three disacharide linked murein units (tetrapeptide crosslinked tetrapeptide (A2pm->D-ala) & tetrapeptide corsslinked tetrapeptide (A2pm->D-ala)) (middle of chain) <=> three disacharide linked murein units (tetrapeptide crosslinked tetrapeptide (A2pm->D-ala), one uncrosslinked tetrapaptide) (middle of chain)  (cytosol_0)
   Genes: Oleispira_sp._MAG_01__testmultiplegenomes.RAST.CDS.3322

276. Gp4G hydrolase (rxn08667_c0)
   H2O + GppppG <=> 2 GDP  (cytosol_0)
   Genes: Oleispira_sp._MAG_01__testmultiplegenomes.RAST.CDS.504

277. 8-methyl-trans-non-2-enoyl-ACP:NAD+ oxidoreductase (A-specific) (rxn05447_c0), EC 1.3.1.0
   NADH + H+ + 8-methyl-trans-non-2-enoyl-ACP => NAD + 8-methyl-nonanoyl-ACP  (cytosol_0)
   Genes: Oleispira_sp._MAG_01__testmultiplegenomes.RAST.CDS.1592 or Oleispira_sp._MAG_01__testmultiplegenomes.RAST.CDS.99

278. Undecaprenyl-diphospho-N-acetylmuramoyl-(N-acetylglucosamine)- (rxn03409_c0), EC 6.3.1.2
   ATP + NH3 + Undecaprenyl-diphospho-N-acetylmuramoyl--N-acetylglucosamine-L-ala-D-glu-meso-2-6-diaminopimeloyl-D-ala-D-ala => ADP + Phosphate + H+ + Undecaprenyl-diphospho-N-acetylmuramoyl-(N-acetylglucosamine)-L-alanyl-D-glutaminyl-meso-2,6-diaminopimeloyl-D-alanyl-D-alanine  (cytosol_0)
   Genes: Oleispira_sp._MAG_01__testmultiplegenomes.RAST.CDS.331

279. rxn04133 (rxn04133_c0)
   H2O + 5-Hydroxyisourate => CO2 + H+ + Allantoin  (cytosol_0)
   Genes: unknown gene

280. 3-hydroxyacyl-[acyl-carrier-protein] dehydratase (n-C14:1) (rxn07977_c0), EC 4.2.1.61
   (R)-3-hydroxy-cis-myristol-7-eoyl-[acyl-carrier protein] <=> H2O + trans-3-cis-7-myristoleoyl-[acyl-carrier protein]  (cytosol_0)
   Genes: Oleispira_sp._MAG_01__testmultiplegenomes.RAST.CDS.2493 or Oleispira_sp._MAG_01__testmultiplegenomes.RAST.CDS.3234

281. 4-amino-2-methyl-5-phosphomethylpyrimidine synthetase (rxn08131_c0)
   H2O + NAD + AIR <=> NADH + 2 Formate + 4 H+ + 4-Amino-5-phosphomethyl-2-methylpyrimidine  (cytosol_0)
   Genes: Oleispira_sp._MAG_01__testmultiplegenomes.RAST.CDS.1056

282. polyphosphate kinase (rxn00104_c0), EC 2.7.4.1
   ATP + PPi + H+ <=> ADP + Triphosphate  (cytosol_0)
   Genes: Oleispira_sp._MAG_01__testmultiplegenomes.RAST.CDS.969

283. adenylate kinase (Inorganic triphosphate) (rxn10052_c0)
   AMP + Triphosphate <=> ADP + PPi  (cytosol_0)
   Genes: Oleispira_sp._MAG_01__testmultiplegenomes.RAST.CDS.1344

284. rxn42230_c0, EC 2.5.1.17
   2 ATP + Reduced-Flavoproteins + 2 Cbi(II) <=> 3 H+ + 2 Triphosphate + 2 Adenosyl cobinamide + Oxidized-Flavoproteins  (cytosol_0)
   Genes: Oleispira_sp._MAG_01__testmultiplegenomes.RAST.CDS.3362 or Oleispira_sp._MAG_01__testmultiplegenomes.RAST.CDS.1755

285. Nucleoside triphosphate pyrophosphorylase (dttp) (rxn09014_c0), EC 3.6.1.-
   H2O + TTP => PPi + 2 H+ + dTMP  (cytosol_0)
   Genes: Oleispira_sp._MAG_01__testmultiplegenomes.RAST.CDS.1341

286. Ferrocytochrome-c:hydrogen-peroxide oxidoreductase (rxn00014_c0), EC 1.11.1.5
   H2O2 + 2 H+ + 2 Cytochrome c2+ <=> 2 H2O + 2 Cytochrome c3+  (cytosol_0)
   Genes: Oleispira_sp._MAG_01__testmultiplegenomes.RAST.CDS.422 or Oleispira_sp._MAG_01__testmultiplegenomes.RAST.CDS.3340 or Oleispira_sp._MAG_01__testmultiplegenomes.RAST.CDS.2185

287. (S)-2-Aceto-2-hydroxybutanoate pyruvate-lyase (carboxylating) (rxn03194_c0), EC 2.2.1.6
   2-Oxobutyrate + 2-Hydroxyethyl-ThPP <=> TPP + 2-Aceto-2-hydroxybutanoate  (cytosol_0)
   Genes: Oleispira_sp._MAG_01__testmultiplegenomes.RAST.CDS.775 and Oleispira_sp._MAG_01__testmultiplegenomes.RAST.CDS.776

288. 4-(phosphonooxy)threonine:NAD oxidoreductase (rxn11663_c0), EC 1.1.1.262
   NAD + 4-(Phosphonooxy)-threonine => NADH + CO2 + 3-Amino-2-oxopropyl phosphate  (cytosol_0)
   Genes: Oleispira_sp._MAG_01__testmultiplegenomes.RAST.CDS.501

289. RXN-13329 (rxn23589_c0)
   NH3 + Glyoxalate => H2O + Iminoglycine  (cytosol_0)
   Genes: unknown gene

290. enterobactin Fe(III) binding (spontaneous) (rxn08502_e0)
   Enterobactin + fe3 => Fe-enterochlin  (extracellular_0)
   Genes: unknown gene

291. Adenosine 3 5 bisphosphate 3 phosphohydrolase (rxn00137_c0), EC 3.1.3.7
   Adenosine 3-5-bisphosphate + H2O => AMP + Phosphate  (cytosol_0)
   Genes: unknown gene

292. LPS heptose kinase I (LPS core synthesis) (rxn08708_c0)
   ATP + heptosyl-heptosyl-kdo2-lipidA => phospho-heptosyl-heptosyl-kdo2-lipidA + 4 H+ + ADP  (cytosol_0)
   Genes: unknown gene

293. heptosyltransferase III (LPS core synthesis) (rxn08712_c0)
   ADP-L-glycero-D-manno-heptose + phospho-heptosyl-heptosyl-kdo2-lipidA => heptosyl-phospho-heptosyl-heptosyl-kdo2-lipidA + ADP  (cytosol_0)
   Genes: unknown gene

294. LPS heptose kinase II (LPS core synthesis) (rxn08709_c0)
   heptosyl-phospho-heptosyl-heptosyl-kdo2-lipidA + ATP => phospho-heptosyl-phospho-heptosyl-heptosyl-kdo2-lipidA + ADP + H+  (cytosol_0)
   Genes: unknown gene

295. 3-deoxy-D-manno-octulosonic acid transferase III (LPS core biosynthesis) (rxn08954_c0)
   phospho-heptosyl-phospho-heptosyl-heptosyl-kdo2-lipidA + CMP-KDO => CMP + H+ + kdo-phospho-heptosyl-phospho-heptosyl-heptosyl-kdo2-lipidA  (cytosol_0)
   Genes: unknown gene

296. rhamnosyltransferase I (LPS core biosynthesis) (rxn09225_c0)
   dTDP-rhamnose + kdo-phospho-heptosyl-phospho-heptosyl-heptosyl-kdo2-lipidA + 4 H+ => inner core oligosaccharide lipid A + dTDP  (cytosol_0)
   Genes: unknown gene

297. glucosyltransferase I (LPS core synthesis) (rxn08618_c0)
   UDP-glucose + inner core oligosaccharide lipid A => 4 H+ + glucosyl-inner core oligosaccharide lipid A + UDP  (cytosol_0)
   Genes: unknown gene

298. galactosyltransferase I (LPS core synthesis) (rxn08583_c0)
   UDP-glucose + glucosyl-inner core oligosaccharide lipid A => UDP + galactosyl-glucosyl-inner core oligosaccharide lipid A  (cytosol_0)
   Genes: unknown gene

299. glucosyltransferase II (LPS core synthesis) (rxn08619_c0)
   galactosyl-glucosyl-inner core oligosaccharide lipid A + UDP-glucose => glucosyl-galactosyl-glucosyl-inner core oligosaccharide lipid A + UDP  (cytosol_0)
   Genes: unknown gene

300. glucosyltransferase III (LPS core synthesis) (rxn08620_c0)
   UDP-glucose + glucosyl-galactosyl-glucosyl-inner core oligosaccharide lipid A => UDP + glucosyl-glucosyl-galactosyl-glucosyl-inner core oligosaccharide lipid A  (cytosol_0)
   Genes: unknown gene

301. heptosyltransferase IV (LPS core synthesis) (rxn08713_c0)
   glucosyl-glucosyl-galactosyl-glucosyl-inner core oligosaccharide lipid A + ADP-L-glycero-D-manno-heptose => ADP + core oligosaccharide lipid A  (cytosol_0)
   Genes: unknown gene

302. (E)-4-hydroxy-3-methylbut-2-en-1-yl-diphosphate:protein-disulfide (rxn06991_c0), EC 1.17.4.3
   Protein dithiol + 2-C-methyl-D-erythritol2-4-cyclodiphosphate => Protein disulfide + 1-Hydroxy-2-methyl-2-butenyl 4-diphosphate + H2O  (cytosol_0)
   Genes: unknown gene

303. O-Succinylbenzoyl-CoA 1,4-dihydroxy-2-naphthoate-lyase (rxn02898_c0), EC 4.1.3.36
   Succinylbenzoyl-CoA => 1-4-Dihydroxy-2-naphthoate + CoA  (cytosol_0)
   Genes: unknown gene

304. menaquinone biosynthesis protein related (rxn04675_c0), EC 2.5.1.64, 4.1.1.71, 4.1.3.-
   Isochorismate + 2-Oxoglutarate + H+ => SHCHC + CO2 + Pyruvate  (cytosol_0)
   Genes: unknown gene

305. rxn12008 (rxn12008_c0), EC 2.5.1.-
   all-trans-Heptaprenyl diphosphate + Isopentenyldiphosphate => Farnesylfarnesylgeraniol + H+ + PPi  (cytosol_0)
   Genes: unknown gene

306. biotin-carboxyl-carrier-protein:carbon-dioxide ligase (ADP-forming) (rxn06672_c0), EC 6.3.4.14
   ATP + H2CO3 + Holo-[carboxylase] => ADP + Phosphate + H+ + Carboxybiotin-carboxyl-carrier protein  (cytosol_0)
   Genes: Oleispira_sp._MAG_01__testmultiplegenomes.RAST.CDS.937 and Oleispira_sp._MAG_01__testmultiplegenomes.RAST.CDS.1470 and Oleispira_sp._MAG_01__testmultiplegenomes.RAST.CDS.1470

307. Acetyl-CoA:carbon-dioxide ligase (ADP-forming) (rxn06673_c0), EC 6.4.1.2
   Acetyl-CoA + Carboxybiotin-carboxyl-carrier protein => Malonyl-CoA + Holo-[carboxylase]  (cytosol_0)
   Genes: Oleispira_sp._MAG_01__testmultiplegenomes.RAST.CDS.1470 and Oleispira_sp._MAG_01__testmultiplegenomes.RAST.CDS.1470